Organism: Sequoiadendron giganteum
Source: MapMan bin assignment (PLAZA 5.0)

Biosynthesis (1):
SEGI_31082

Degradation (4):
SEGI_01532, SEGI_04447, SEGI_21249, SEGI_34975

S-transferase activities (99):
SEGI_00450, SEGI_00524, SEGI_01308, SEGI_01538, SEGI_01610, SEGI_01792, SEGI_02046, SEGI_02219, SEGI_02250, SEGI_03588, SEGI_04326, SEGI_04754, SEGI_05352, SEGI_05422, SEGI_05814, SEGI_07188, SEGI_07549, SEGI_07989, SEGI_08400, SEGI_08411, SEGI_09230, SEGI_09414, SEGI_10119, SEGI_10398, SEGI_11277,
SEGI_11339, SEGI_11530, SEGI_11552, SEGI_11570, SEGI_12908, SEGI_13085, SEGI_13104, SEGI_13669, SEGI_13730, SEGI_14016, SEGI_14352, SEGI_14681, SEGI_15092, SEGI_15420, SEGI_16523, SEGI_17137, SEGI_17866, SEGI_18111, SEGI_18372, SEGI_18560, SEGI_18678, SEGI_20830, SEGI_21092, SEGI_21578, SEGI_21760,
SEGI_21782, SEGI_23013, SEGI_23395, SEGI_23483, SEGI_23518, SEGI_24208, SEGI_24309, SEGI_24381, SEGI_24763, SEGI_24853, SEGI_24945, SEGI_25643, SEGI_25933, SEGI_27004, SEGI_27645, SEGI_28152, SEGI_29551, SEGI_29854, SEGI_30193, SEGI_30320, SEGI_31289, SEGI_31569, SEGI_31847, SEGI_31991, SEGI_32480,
SEGI_33087, SEGI_33230, SEGI_33309, SEGI_34439, SEGI_34832, SEGI_36104, SEGI_36611, SEGI_37219, SEGI_37702, SEGI_37803, SEGI_37842, SEGI_37863, SEGI_38322, SEGI_38538, SEGI_38651, SEGI_39078, SEGI_39184, SEGI_39252, SEGI_39629, SEGI_39961, SEGI_40074, SEGI_40355, SEGI_40435, SEGI_40567

MapMan bin: Redox homeostasis > glutathione-based redox regulation
Identifier: 10.3
Parent bin: Redox homeostasis
Child terms with annotated genes: Redox homeostasis > glutathione-based redox regulation > glutathione biosynthesis (1); Redox homeostasis > glutathione-based redox regulation > glutathione degradation (4); Redox homeostasis > glutathione-based redox regulation > glutathione S-transferase activities (99)
